# Protein biosynthesis > aminoacyl-tRNA synthetase activities > asparagine-tRNA ligase

Organism: Digitaria exilis
Source: MapMan bin assignment (PLAZA 5.0)

Genes assigned to this bin (7):
- Dexi5B01G0016220
- Dexi3A01G0028700
- DexiUA01G0024240
- Dexi3B01G0029770
- Dexi5A01G0016000
- Dexi2A01G0026810
- Dexi2B01G0025460

Identifier: 17.2.3
Parent bin: Protein biosynthesis > aminoacyl-tRNA synthetase activities
